A KEGG organism pathway
Organism: Fervidibacter sacchari (Prokaryotes > Bacteria > Bacteria incertae sedis > Fervidibacter)
Projected from a reference pathway through KEGG orthologs, so not all of it need apply to this organism.

## Reaction sequence 1
1. L-Aspartate => Iminoaspartate. L-Aspartate + Oxygen <=> Iminoaspartate + Hydrogen peroxide (R00481, EC 1.4.3.16). Catalysed by L-aspartate oxidase: Q2T83_08760.
2. Iminoaspartate => Quinolinate. Quinolinate + 2 H2O + Orthophosphate <=> Iminoaspartate + Glycerone phosphate (R04292, EC 2.5.1.72). Catalysed by quinolinate synthase: nadA (Q2T83_03965).
3. Quinolinate => Nicotinate D-ribonucleotide. Nicotinate D-ribonucleotide + Diphosphate + CO2 <=> Quinolinate + 5-Phospho-alpha-D-ribose 1-diphosphate (R03348, EC 2.4.2.19). Catalysed by nicotinate-nucleotide pyrophosphorylase (carboxylating): nadC (Q2T83_01225).
4. Nicotinate D-ribonucleotide <=> Deamino-NAD+. ATP + Nicotinate D-ribonucleotide <=> Diphosphate + Deamino-NAD+ (R03005, EC 2.7.7.18). Catalysed by nicotinate-nucleotide adenylyltransferase: Q2T83_02890, nadD (Q2T83_14715).
5. Deamino-NAD+ => NAD+. ATP + Deamino-NAD+ + L-Glutamine + H2O <=> AMP + Diphosphate + NAD+ + L-Glutamate (R00257, EC 6.3.5.1). Catalysed by NAD+ synthase (glutamine-hydrolysing): Q2T83_14330.

## Further reactions
Succinate semialdehyde => Succinate. Succinate semialdehyde + NAD+ + H2O <=> Succinate + NADH + H+ (R00713, EC 1.2.1.16). Catalysed by succinate-semialdehyde dehydrogenase / glutarate-semialdehyde dehydrogenase: Q2T83_13745.
Succinate semialdehyde => Succinate. Succinate semialdehyde + NADP+ + H2O <=> Succinate + NADPH + H+ (R00714, EC 1.2.1.16, 1.2.1.79). Catalysed by succinate-semialdehyde dehydrogenase / glutarate-semialdehyde dehydrogenase: Q2T83_13745.
Nicotinate D-ribonucleotide <=> Nicotinate. Nicotinate D-ribonucleotide + Diphosphate + ADP + Orthophosphate <=> Nicotinate + 5-Phospho-alpha-D-ribose 1-diphosphate + ATP + H2O + H+ (R01724, EC 6.3.4.21). Catalysed by nicotinate phosphoribosyltransferase: Q2T83_00050.
Nicotinate D-ribonucleotide => Nicotinate D-ribonucleoside. Nicotinate D-ribonucleotide + H2O <=> Nicotinate D-ribonucleoside + Orthophosphate (R03346, EC 3.1.3.5). Catalysed by 5'/3'-nucleotidase: surE (Q2T83_15785).
Deamino-NAD+ => Nicotinate D-ribonucleotide. Deamino-NAD+ + H2O <=> AMP + Nicotinate D-ribonucleotide (R03004, EC 3.6.1.9). Catalysed by nucleoside triphosphate diphosphatase: mazG (Q2T83_05415).
NAD+ => Nicotinamide D-ribonucleotide. NAD+ + H2O <=> AMP + Nicotinamide D-ribonucleotide (R00103, EC 3.6.1.9). Catalysed by nucleoside triphosphate diphosphatase: mazG.
Nicotinamide D-ribonucleotide <=> NAD+. ATP + Nicotinamide D-ribonucleotide <=> Diphosphate + NAD+ (R00137, EC 2.7.7.18). Catalysed by nicotinate-nucleotide adenylyltransferase: Q2T83_02890, nadD.
NAD+ => NADP+. ATP + NAD+ <=> ADP + NADP+ (R00104, EC 2.7.1.23). Catalysed by NAD+ kinase: Q2T83_13910.
Nicotinamide D-ribonucleotide => Nicotinamide-beta-riboside. Nicotinamide D-ribonucleotide + H2O <=> Nicotinamide-beta-riboside + Orthophosphate (R02323, EC 3.1.3.5). Catalysed by 5'/3'-nucleotidase: surE.

Name of this pathway: Nicotinate and nicotinamide metabolism - Fervidibacter sacchari
KEGG pathway fsh00760
Class: Metabolism > Metabolism of cofactors and vitamins

## Modules complete in this genome
NAD biosynthesis, aspartate => quinolinate => NAD (M00115)
